C21-steroid hormone metabolism in Odontophorus gujanensis

Class: Lipid metabolism. Proteins placed by automatic annotation (unreviewed entries).

Member: cholesterol monooxygenase (side-chain-cleaving) (EC 1.14.15.6). Genes: Cyp11a1 (ODOGUJ_R13661, A0A7K9YSM6)
  6 reduced [adrenodoxin] + cholesterol + 3 O2 + 6 H(+) = 4-methylpentanal + pregnenolone + 6 oxidized [adrenodoxin] + 4 H2O [RHEA:35739]
